KDO(2)-lipid A biosynthesis in Paramesorhizobium salinisoli

Class: Glycolipid biosynthesis. Proteins placed by automatic annotation (unreviewed entries).

Other members. Genes: acpP (DUT91_12715, A0A368K3X4), DUT91_00620 (A0A368K7M1)
